Amino acid metabolism > biosynthesis > aspartate family > asparagine
Ostreococcus lucimarinus, MapMan bin assignment (Mercator4 X4, Ensembl Plants 39)

Identifier: 4.1.2.1
Parent bin: Amino acid metabolism > biosynthesis > aspartate family
Child terms with annotated genes: Amino acid metabolism > biosynthesis > aspartate family > asparagine > glutamine-dependent asparagine synthetase (2)

Amino acid metabolism > biosynthesis > aspartate family > asparagine > glutamine-dependent asparagine synthetase (2):
OSTLU_31639, OSTLU_45116
